Thhalv10000931m.g targets (part 1 of 2)
Eutrema salsugineum, PlantRegMap

Method: promoter motif matches that lie in conserved elements or pass the FunTFBS conservation filter

Targets with a functional binding site (FunTFBS) (684):
Thhalv10011393m.g Thhalv10012809m.g Thhalv10026114m.g Thhalv10028634m.g Thhalv10018443m.g Thhalv10006523m.g Thhalv10017695m.g Thhalv10006660m.g Thhalv10013798m.g Thhalv10024297m.g Thhalv10020429m.g Thhalv10020092m.g Thhalv10018307m.g Thhalv10016090m.g Thhalv10015079m.g Thhalv10022166m.g Thhalv10007923m.g Thhalv10006095m.g Thhalv10009553m.g Thhalv10013362m.g Thhalv10012416m.g Thhalv10017189m.g Thhalv10006007m.g Thhalv10010283m.g Thhalv10014736m.g
Thhalv10014978m.g Thhalv10004409m.g Thhalv10006327m.g Thhalv10010182m.g Thhalv10005606m.g Thhalv10011301m.g Thhalv10025796m.g Thhalv10008888m.g Thhalv10026770m.g Thhalv10022353m.g Thhalv10010448m.g Thhalv10011439m.g Thhalv10021004m.g Thhalv10018096m.g Thhalv10000227m.g Thhalv10001731m.g Thhalv10027613m.g Thhalv10021544m.g Thhalv10024897m.g Thhalv10016533m.g Thhalv10027899m.g Thhalv10007745m.g Thhalv10024567m.g Thhalv10005461m.g Thhalv10002832m.g
Thhalv10025228m.g Thhalv10001357m.g Thhalv10027764m.g Thhalv10028897m.g Thhalv10015380m.g Thhalv10015802m.g Thhalv10025964m.g Thhalv10028840m.g Thhalv10003046m.g Thhalv10015370m.g Thhalv10008144m.g Thhalv10024723m.g Thhalv10010784m.g Thhalv10021804m.g Thhalv10013710m.g Thhalv10006211m.g Thhalv10014833m.g Thhalv10014006m.g Thhalv10019207m.g Thhalv10000556m.g Thhalv10027442m.g Thhalv10001435m.g Thhalv10012955m.g Thhalv10025230m.g Thhalv10017726m.g
Thhalv10009604m.g Thhalv10000237m.g Thhalv10002256m.g Thhalv10019987m.g Thhalv10016264m.g Thhalv10028185m.g Thhalv10005272m.g Thhalv10005309m.g Thhalv10013049m.g Thhalv10028417m.g Thhalv10014876m.g Thhalv10005426m.g Thhalv10015629m.g Thhalv10005089m.g Thhalv10007293m.g Thhalv10020134m.g Thhalv10024552m.g Thhalv10009232m.g Thhalv10013018m.g Thhalv10022820m.g Thhalv10006149m.g Thhalv10020178m.g Thhalv10003673m.g Thhalv10013537m.g Thhalv10012547m.g
Thhalv10023405m.g Thhalv10009966m.g Thhalv10016181m.g Thhalv10017475m.g Thhalv10014980m.g Thhalv10025276m.g Thhalv10026563m.g Thhalv10023633m.g Thhalv10002449m.g Thhalv10004003m.g Thhalv10004981m.g Thhalv10001895m.g Thhalv10028039m.g Thhalv10010225m.g Thhalv10014031m.g Thhalv10008558m.g Thhalv10000050m.g Thhalv10016860m.g Thhalv10007193m.g Thhalv10000795m.g Thhalv10001208m.g Thhalv10024845m.g Thhalv10025644m.g Thhalv10024425m.g Thhalv10028338m.g
Thhalv10006736m.g Thhalv10010777m.g Thhalv10014588m.g Thhalv10000943m.g Thhalv10024648m.g Thhalv10013861m.g Thhalv10022647m.g Thhalv10014627m.g Thhalv10015409m.g Thhalv10019786m.g Thhalv10007360m.g Thhalv10021373m.g Thhalv10021184m.g Thhalv10011277m.g Thhalv10004631m.g Thhalv10026095m.g Thhalv10001206m.g Thhalv10012678m.g Thhalv10010243m.g Thhalv10020559m.g Thhalv10017014m.g Thhalv10000998m.g Thhalv10020200m.g Thhalv10022017m.g Thhalv10001421m.g
Thhalv10026439m.g Thhalv10026407m.g Thhalv10012715m.g Thhalv10007261m.g Thhalv10009861m.g Thhalv10007907m.g Thhalv10013776m.g Thhalv10013842m.g Thhalv10008273m.g Thhalv10014640m.g Thhalv10011512m.g Thhalv10016859m.g Thhalv10020102m.g Thhalv10009282m.g Thhalv10021259m.g Thhalv10016966m.g Thhalv10011534m.g Thhalv10028402m.g Thhalv10028589m.g Thhalv10020112m.g Thhalv10005436m.g Thhalv10026911m.g Thhalv10017305m.g Thhalv10005052m.g Thhalv10008134m.g
Thhalv10014107m.g Thhalv10010065m.g Thhalv10016892m.g Thhalv10004987m.g Thhalv10008779m.g Thhalv10019025m.g Thhalv10004095m.g Thhalv10014355m.g Thhalv10014432m.g Thhalv10015040m.g Thhalv10006944m.g Thhalv10022776m.g Thhalv10012374m.g Thhalv10022058m.g Thhalv10025027m.g Thhalv10000058m.g Thhalv10023083m.g Thhalv10002446m.g Thhalv10015611m.g Thhalv10022316m.g Thhalv10000728m.g Thhalv10004765m.g Thhalv10021118m.g Thhalv10002742m.g Thhalv10024413m.g
Thhalv10023507m.g Thhalv10015336m.g Thhalv10024109m.g Thhalv10012661m.g Thhalv10026100m.g Thhalv10001797m.g Thhalv10005777m.g Thhalv10021648m.g Thhalv10017735m.g Thhalv10005476m.g Thhalv10008754m.g Thhalv10008846m.g Thhalv10001117m.g Thhalv10018021m.g Thhalv10002595m.g Thhalv10016170m.g Thhalv10017983m.g Thhalv10011294m.g Thhalv10021215m.g Thhalv10017233m.g Thhalv10028823m.g Thhalv10006504m.g Thhalv10011023m.g Thhalv10012033m.g Thhalv10022183m.g
Thhalv10028042m.g Thhalv10007707m.g Thhalv10027164m.g Thhalv10026361m.g Thhalv10021039m.g Thhalv10025966m.g Thhalv10000730m.g Thhalv10019628m.g Thhalv10018527m.g Thhalv10008288m.g Thhalv10007517m.g Thhalv10004730m.g Thhalv10027586m.g Thhalv10006956m.g Thhalv10025537m.g Thhalv10017546m.g Thhalv10020894m.g Thhalv10022575m.g Thhalv10007575m.g Thhalv10026677m.g Thhalv10024708m.g Thhalv10014546m.g Thhalv10020073m.g Thhalv10003773m.g Thhalv10003841m.g
Thhalv10013906m.g Thhalv10018766m.g Thhalv10012480m.g Thhalv10011143m.g Thhalv10005054m.g Thhalv10023251m.g Thhalv10010894m.g Thhalv10018561m.g Thhalv10004830m.g Thhalv10003627m.g Thhalv10005830m.g Thhalv10013334m.g Thhalv10001970m.g Thhalv10003847m.g Thhalv10004636m.g Thhalv10026538m.g Thhalv10000167m.g Thhalv10020682m.g Thhalv10011787m.g Thhalv10010374m.g Thhalv10020467m.g Thhalv10000984m.g Thhalv10028857m.g Thhalv10003749m.g Thhalv10009143m.g
Thhalv10018033m.g Thhalv10001558m.g Thhalv10027248m.g Thhalv10029427m.g Thhalv10011404m.g Thhalv10020316m.g Thhalv10024580m.g Thhalv10009847m.g Thhalv10016125m.g Thhalv10018229m.g Thhalv10000440m.g Thhalv10019977m.g Thhalv10010700m.g Thhalv10010906m.g Thhalv10011086m.g Thhalv10017364m.g Thhalv10027581m.g Thhalv10011682m.g Thhalv10016173m.g Thhalv10006552m.g Thhalv10024585m.g Thhalv10002930m.g Thhalv10005191m.g Thhalv10006798m.g Thhalv10026036m.g
Thhalv10008467m.g Thhalv10021682m.g Thhalv10005999m.g Thhalv10000969m.g Thhalv10024189m.g Thhalv10009114m.g Thhalv10004429m.g Thhalv10020220m.g Thhalv10003853m.g Thhalv10006712m.g Thhalv10009132m.g Thhalv10015577m.g Thhalv10024434m.g Thhalv10025856m.g Thhalv10014379m.g Thhalv10004509m.g Thhalv10021323m.g Thhalv10008417m.g Thhalv10028573m.g Thhalv10017763m.g Thhalv10008690m.g Thhalv10016083m.g Thhalv10025017m.g Thhalv10003700m.g Thhalv10027995m.g
Thhalv10000739m.g Thhalv10028731m.g Thhalv10013114m.g Thhalv10022999m.g Thhalv10018253m.g Thhalv10017741m.g Thhalv10023053m.g Thhalv10016073m.g Thhalv10003706m.g Thhalv10013050m.g Thhalv10026630m.g Thhalv10005371m.g Thhalv10021414m.g Thhalv10022914m.g Thhalv10002083m.g Thhalv10008988m.g Thhalv10024359m.g Thhalv10013154m.g Thhalv10007329m.g Thhalv10006638m.g Thhalv10015891m.g Thhalv10009644m.g Thhalv10007952m.g Thhalv10013888m.g Thhalv10005900m.g
Thhalv10012251m.g Thhalv10024402m.g Thhalv10015081m.g Thhalv10004220m.g Thhalv10001791m.g Thhalv10001849m.g Thhalv10004831m.g Thhalv10024538m.g Thhalv10006440m.g Thhalv10010268m.g Thhalv10019154m.g Thhalv10023070m.g Thhalv10018652m.g Thhalv10004496m.g Thhalv10002067m.g Thhalv10016159m.g Thhalv10010228m.g Thhalv10028744m.g Thhalv10001393m.g Thhalv10005714m.g Thhalv10018005m.g Thhalv10020389m.g Thhalv10028984m.g Thhalv10025164m.g Thhalv10014152m.g
Thhalv10026260m.g Thhalv10012677m.g Thhalv10009436m.g Thhalv10015461m.g Thhalv10023539m.g Thhalv10022589m.g Thhalv10003193m.g Thhalv10028974m.g Thhalv10014677m.g Thhalv10019863m.g Thhalv10001807m.g Thhalv10025116m.g Thhalv10007651m.g Thhalv10024228m.g Thhalv10012194m.g Thhalv10001530m.g Thhalv10016049m.g Thhalv10022542m.g Thhalv10019903m.g Thhalv10015325m.g Thhalv10010446m.g Thhalv10008116m.g Thhalv10011054m.g Thhalv10025588m.g Thhalv10015395m.g
Thhalv10005604m.g Thhalv10024394m.g Thhalv10013283m.g Thhalv10009100m.g Thhalv10007837m.g Thhalv10008150m.g Thhalv10026098m.g Thhalv10004200m.g Thhalv10027213m.g Thhalv10004491m.g Thhalv10019201m.g Thhalv10014310m.g Thhalv10009520m.g Thhalv10007076m.g Thhalv10017243m.g Thhalv10011551m.g Thhalv10003647m.g Thhalv10017484m.g Thhalv10027216m.g Thhalv10025247m.g Thhalv10004427m.g Thhalv10021516m.g Thhalv10001733m.g Thhalv10019441m.g Thhalv10001838m.g
Thhalv10004293m.g Thhalv10000120m.g Thhalv10002069m.g Thhalv10009418m.g Thhalv10003793m.g Thhalv10024733m.g Thhalv10002010m.g Thhalv10028688m.g Thhalv10012894m.g Thhalv10022421m.g Thhalv10019824m.g Thhalv10013990m.g Thhalv10012746m.g Thhalv10027425m.g Thhalv10024542m.g Thhalv10008791m.g Thhalv10016260m.g Thhalv10020390m.g Thhalv10022464m.g Thhalv10011639m.g Thhalv10027659m.g Thhalv10029273m.g Thhalv10012652m.g Thhalv10011061m.g Thhalv10002434m.g
Thhalv10018817m.g Thhalv10001488m.g Thhalv10015483m.g Thhalv10017882m.g Thhalv10001534m.g Thhalv10009331m.g Thhalv10018942m.g Thhalv10010581m.g Thhalv10027398m.g Thhalv10016134m.g Thhalv10016179m.g Thhalv10001110m.g Thhalv10011156m.g Thhalv10008262m.g Thhalv10020355m.g Thhalv10024182m.g Thhalv10028522m.g Thhalv10020980m.g Thhalv10017574m.g Thhalv10002660m.g Thhalv10020299m.g Thhalv10002411m.g Thhalv10001359m.g Thhalv10008938m.g Thhalv10022627m.g
Thhalv10009773m.g Thhalv10014531m.g Thhalv10018189m.g Thhalv10008707m.g Thhalv10020154m.g Thhalv10007960m.g Thhalv10019277m.g Thhalv10024900m.g Thhalv10015909m.g Thhalv10009772m.g Thhalv10004340m.g Thhalv10012721m.g Thhalv10021142m.g Thhalv10005748m.g Thhalv10000078m.g Thhalv10017527m.g Thhalv10027596m.g Thhalv10028301m.g Thhalv10014809m.g Thhalv10005042m.g Thhalv10023493m.g Thhalv10004975m.g Thhalv10024792m.g Thhalv10023521m.g Thhalv10016100m.g
Thhalv10013351m.g Thhalv10019230m.g Thhalv10016112m.g Thhalv10025165m.g Thhalv10009838m.g Thhalv10010982m.g Thhalv10007372m.g Thhalv10020897m.g Thhalv10012866m.g Thhalv10010196m.g Thhalv10005184m.g Thhalv10022987m.g Thhalv10006358m.g Thhalv10003864m.g Thhalv10013550m.g Thhalv10017687m.g Thhalv10017628m.g Thhalv10006963m.g Thhalv10015550m.g Thhalv10009744m.g Thhalv10020189m.g Thhalv10016143m.g Thhalv10019879m.g Thhalv10006954m.g Thhalv10013256m.g
Thhalv10004024m.g Thhalv10001804m.g Thhalv10011480m.g Thhalv10002569m.g Thhalv10024938m.g Thhalv10010731m.g Thhalv10027828m.g Thhalv10026034m.g Thhalv10000637m.g Thhalv10008859m.g Thhalv10007927m.g Thhalv10013124m.g Thhalv10003629m.g Thhalv10014512m.g Thhalv10001247m.g Thhalv10024215m.g Thhalv10023617m.g Thhalv10019197m.g Thhalv10016099m.g Thhalv10001491m.g Thhalv10004230m.g Thhalv10016908m.g Thhalv10004528m.g Thhalv10012996m.g Thhalv10019625m.g
Thhalv10026581m.g Thhalv10007608m.g Thhalv10021379m.g Thhalv10024628m.g Thhalv10019411m.g Thhalv10007021m.g Thhalv10020243m.g Thhalv10006729m.g Thhalv10009170m.g Thhalv10008835m.g Thhalv10021877m.g Thhalv10012600m.g Thhalv10003979m.g Thhalv10016863m.g Thhalv10026342m.g Thhalv10011467m.g Thhalv10014005m.g Thhalv10010015m.g Thhalv10014755m.g Thhalv10015320m.g Thhalv10007036m.g Thhalv10013222m.g Thhalv10025847m.g Thhalv10024937m.g Thhalv10001778m.g
Thhalv10000838m.g Thhalv10010460m.g Thhalv10008642m.g Thhalv10021228m.g Thhalv10029033m.g Thhalv10002675m.g Thhalv10000754m.g Thhalv10015110m.g Thhalv10011531m.g Thhalv10014201m.g Thhalv10021931m.g Thhalv10020860m.g Thhalv10025060m.g Thhalv10016518m.g Thhalv10005464m.g Thhalv10005492m.g Thhalv10022982m.g Thhalv10018541m.g Thhalv10005455m.g Thhalv10001749m.g Thhalv10001948m.g Thhalv10003355m.g Thhalv10016964m.g Thhalv10007246m.g Thhalv10009063m.g
Thhalv10022370m.g Thhalv10013671m.g Thhalv10011678m.g Thhalv10002135m.g Thhalv10028349m.g Thhalv10017191m.g Thhalv10008335m.g Thhalv10013155m.g Thhalv10020885m.g Thhalv10007735m.g Thhalv10014227m.g Thhalv10021622m.g Thhalv10001716m.g Thhalv10025887m.g Thhalv10017137m.g Thhalv10027080m.g Thhalv10014583m.g Thhalv10016494m.g Thhalv10008226m.g Thhalv10028111m.g Thhalv10004851m.g Thhalv10018994m.g Thhalv10024490m.g Thhalv10023141m.g Thhalv10003817m.g
Thhalv10018581m.g Thhalv10028024m.g Thhalv10020137m.g Thhalv10018698m.g Thhalv10020754m.g Thhalv10010715m.g Thhalv10010630m.g Thhalv10003965m.g Thhalv10008957m.g Thhalv10006738m.g Thhalv10007614m.g Thhalv10007982m.g Thhalv10021920m.g Thhalv10019684m.g Thhalv10010773m.g Thhalv10013668m.g Thhalv10021033m.g Thhalv10026090m.g Thhalv10007322m.g Thhalv10006192m.g Thhalv10012428m.g Thhalv10004401m.g Thhalv10023176m.g Thhalv10006361m.g Thhalv10014439m.g
Thhalv10010849m.g Thhalv10008537m.g Thhalv10019862m.g Thhalv10020724m.g Thhalv10022886m.g Thhalv10024251m.g Thhalv10000297m.g Thhalv10001087m.g Thhalv10003866m.g Thhalv10014193m.g Thhalv10018483m.g Thhalv10005239m.g Thhalv10020503m.g Thhalv10029450m.g Thhalv10005610m.g Thhalv10024865m.g Thhalv10002843m.g Thhalv10026952m.g Thhalv10022596m.g Thhalv10022645m.g Thhalv10000442m.g Thhalv10005478m.g Thhalv10026811m.g Thhalv10022555m.g Thhalv10019131m.g
Thhalv10017710m.g Thhalv10028743m.g Thhalv10028089m.g Thhalv10021141m.g Thhalv10007861m.g Thhalv10011485m.g Thhalv10027047m.g Thhalv10000956m.g Thhalv10012502m.g

Targets with a motif in a conserved element (1340):
Thhalv10021026m.g, Thhalv10007127m.g, Thhalv10004944m.g, Thhalv10028412m.g, Thhalv10025802m.g, Thhalv10000627m.g, Thhalv10007108m.g, Thhalv10009964m.g, Thhalv10006695m.g, Thhalv10017988m.g, Thhalv10001912m.g, Thhalv10004723m.g, Thhalv10020148m.g, Thhalv10017557m.g, Thhalv10024479m.g, Thhalv10022493m.g, Thhalv10018219m.g, Thhalv10007232m.g, Thhalv10010850m.g, Thhalv10014928m.g, Thhalv10000909m.g, Thhalv10000870m.g, Thhalv10019051m.g, Thhalv10020005m.g, Thhalv10007083m.g,
Thhalv10005555m.g, Thhalv10009178m.g, Thhalv10007812m.g, Thhalv10019957m.g, Thhalv10003357m.g, Thhalv10017822m.g, Thhalv10010679m.g, Thhalv10018950m.g, Thhalv10018706m.g, Thhalv10017245m.g, Thhalv10009477m.g, Thhalv10000431m.g, Thhalv10003527m.g, Thhalv10018411m.g, Thhalv10028671m.g, Thhalv10018615m.g, Thhalv10021359m.g, Thhalv10008591m.g, Thhalv10001667m.g, Thhalv10014813m.g, Thhalv10008025m.g, Thhalv10023648m.g, Thhalv10018132m.g, Thhalv10004469m.g, Thhalv10027020m.g,
Thhalv10017356m.g, Thhalv10006048m.g, Thhalv10027262m.g, Thhalv10010481m.g, Thhalv10016626m.g, Thhalv10023853m.g, Thhalv10000391m.g, Thhalv10010411m.g, Thhalv10006188m.g, Thhalv10026008m.g, Thhalv10006994m.g, Thhalv10028842m.g, Thhalv10024959m.g, Thhalv10006730m.g, Thhalv10003294m.g, Thhalv10010548m.g, Thhalv10020828m.g, Thhalv10003262m.g, Thhalv10002159m.g, Thhalv10009863m.g, Thhalv10022038m.g, Thhalv10000314m.g, Thhalv10028911m.g, Thhalv10024436m.g, Thhalv10017095m.g,
Thhalv10023967m.g, Thhalv10015791m.g, Thhalv10014797m.g, Thhalv10017993m.g, Thhalv10001269m.g, Thhalv10010981m.g, Thhalv10007126m.g, Thhalv10006692m.g, Thhalv10004130m.g, Thhalv10018263m.g, Thhalv10013866m.g, Thhalv10019351m.g, Thhalv10003859m.g, Thhalv10013289m.g, Thhalv10012756m.g, Thhalv10003943m.g, Thhalv10007294m.g, Thhalv10008991m.g, Thhalv10028358m.g, Thhalv10012834m.g, Thhalv10006665m.g, Thhalv10026144m.g, Thhalv10020476m.g, Thhalv10029231m.g, Thhalv10018360m.g,
Thhalv10002440m.g, Thhalv10011340m.g, Thhalv10027338m.g, Thhalv10004341m.g, Thhalv10020660m.g, Thhalv10014828m.g, Thhalv10005471m.g, Thhalv10005963m.g, Thhalv10000105m.g, Thhalv10020482m.g, Thhalv10015136m.g, Thhalv10002589m.g, Thhalv10002594m.g, Thhalv10014124m.g, Thhalv10025441m.g, Thhalv10006740m.g, Thhalv10023275m.g, Thhalv10018458m.g, Thhalv10024004m.g, Thhalv10019434m.g, Thhalv10020072m.g, Thhalv10022939m.g, Thhalv10014223m.g, Thhalv10027488m.g, Thhalv10013440m.g,
Thhalv10019106m.g, Thhalv10013692m.g, Thhalv10006677m.g, Thhalv10011621m.g, Thhalv10003796m.g, Thhalv10006899m.g, Thhalv10006526m.g, Thhalv10029052m.g, Thhalv10025283m.g, Thhalv10022191m.g, Thhalv10004006m.g, Thhalv10018349m.g, Thhalv10016131m.g, Thhalv10025800m.g, Thhalv10021264m.g, Thhalv10013122m.g, Thhalv10008598m.g, Thhalv10022572m.g, Thhalv10013568m.g, Thhalv10018104m.g, Thhalv10003926m.g, Thhalv10014875m.g, Thhalv10026170m.g, Thhalv10001456m.g, Thhalv10008658m.g,
Thhalv10003869m.g, Thhalv10024277m.g, Thhalv10019519m.g, Thhalv10024497m.g, Thhalv10013635m.g, Thhalv10028400m.g, Thhalv10014494m.g, Thhalv10025342m.g, Thhalv10007160m.g, Thhalv10019965m.g, Thhalv10018270m.g, Thhalv10021799m.g, Thhalv10001283m.g, Thhalv10019307m.g, Thhalv10017282m.g, Thhalv10021677m.g, Thhalv10000578m.g, Thhalv10021063m.g, Thhalv10015345m.g, Thhalv10011359m.g, Thhalv10025433m.g, Thhalv10009970m.g, Thhalv10019986m.g, Thhalv10029529m.g, Thhalv10006579m.g,
Thhalv10001294m.g, Thhalv10003877m.g, Thhalv10014752m.g, Thhalv10013478m.g, Thhalv10028479m.g, Thhalv10021482m.g, Thhalv10011454m.g, Thhalv10027621m.g, Thhalv10026380m.g, Thhalv10011437m.g, Thhalv10025570m.g, Thhalv10018115m.g, Thhalv10011468m.g, Thhalv10004147m.g, Thhalv10014049m.g, Thhalv10011318m.g, Thhalv10014773m.g, Thhalv10015976m.g, Thhalv10028762m.g, Thhalv10012478m.g, Thhalv10012720m.g, Thhalv10003891m.g, Thhalv10020100m.g, Thhalv10014195m.g, Thhalv10002543m.g,
Thhalv10012649m.g, Thhalv10020293m.g, Thhalv10005800m.g, Thhalv10006645m.g, Thhalv10006864m.g, Thhalv10009826m.g, Thhalv10005331m.g, Thhalv10005407m.g, Thhalv10006186m.g, Thhalv10028782m.g, Thhalv10028368m.g, Thhalv10006597m.g, Thhalv10023456m.g, Thhalv10015488m.g, Thhalv10021940m.g, Thhalv10008133m.g, Thhalv10021362m.g, Thhalv10012777m.g, Thhalv10017998m.g, Thhalv10016711m.g, Thhalv10019085m.g, Thhalv10023869m.g, Thhalv10014999m.g, Thhalv10015642m.g, Thhalv10022246m.g,
Thhalv10027016m.g, Thhalv10008269m.g, Thhalv10014626m.g, Thhalv10002403m.g, Thhalv10028095m.g, Thhalv10027072m.g, Thhalv10026610m.g, Thhalv10013198m.g, Thhalv10007494m.g, Thhalv10017262m.g, Thhalv10021327m.g, Thhalv10006480m.g, Thhalv10002683m.g, Thhalv10023843m.g, Thhalv10019940m.g, Thhalv10008502m.g, Thhalv10013967m.g, Thhalv10007576m.g, Thhalv10028537m.g, Thhalv10020076m.g, Thhalv10010060m.g, Thhalv10012552m.g, Thhalv10018336m.g, Thhalv10018312m.g, Thhalv10006476m.g,
Thhalv10016654m.g, Thhalv10013077m.g, Thhalv10027709m.g, Thhalv10019881m.g, Thhalv10012984m.g, Thhalv10028686m.g, Thhalv10016551m.g, Thhalv10011482m.g, Thhalv10009096m.g, Thhalv10026158m.g, Thhalv10002029m.g, Thhalv10027549m.g, Thhalv10020261m.g, Thhalv10012153m.g, Thhalv10013088m.g, Thhalv10022927m.g, Thhalv10021383m.g, Thhalv10012953m.g, Thhalv10005653m.g, Thhalv10003595m.g, Thhalv10028641m.g, Thhalv10015969m.g, Thhalv10000180m.g, Thhalv10000885m.g, Thhalv10006115m.g,
Thhalv10016668m.g, Thhalv10026317m.g, Thhalv10006009m.g, Thhalv10023272m.g, Thhalv10013850m.g, Thhalv10003073m.g, Thhalv10026155m.g, Thhalv10007188m.g, Thhalv10006953m.g, Thhalv10000819m.g, Thhalv10006410m.g, Thhalv10022581m.g, Thhalv10021380m.g, Thhalv10021608m.g, Thhalv10018241m.g, Thhalv10007720m.g, Thhalv10017025m.g, Thhalv10010160m.g, Thhalv10023081m.g, Thhalv10015291m.g, Thhalv10023249m.g, Thhalv10028342m.g, Thhalv10009325m.g, Thhalv10020815m.g, Thhalv10023768m.g,
Thhalv10003672m.g, Thhalv10013747m.g, Thhalv10017450m.g, Thhalv10011291m.g, Thhalv10006088m.g, Thhalv10007219m.g, Thhalv10015010m.g, Thhalv10004993m.g, Thhalv10008942m.g, Thhalv10009290m.g, Thhalv10003396m.g, Thhalv10008930m.g, Thhalv10017006m.g, Thhalv10022248m.g, Thhalv10006473m.g, Thhalv10006150m.g, Thhalv10009731m.g, Thhalv10012201m.g, Thhalv10021751m.g, Thhalv10024455m.g, Thhalv10006389m.g, Thhalv10000052m.g, Thhalv10014137m.g, Thhalv10004224m.g, Thhalv10004188m.g,
Thhalv10021218m.g, Thhalv10025993m.g, Thhalv10004791m.g, Thhalv10006639m.g, Thhalv10019937m.g, Thhalv10009835m.g, Thhalv10000084m.g, Thhalv10025374m.g, Thhalv10009435m.g, Thhalv10023764m.g, Thhalv10008891m.g, Thhalv10009934m.g, Thhalv10018536m.g, Thhalv10008650m.g, Thhalv10008868m.g, Thhalv10002616m.g, Thhalv10020817m.g, Thhalv10024449m.g, Thhalv10029063m.g, Thhalv10014775m.g, Thhalv10013538m.g, Thhalv10018901m.g, Thhalv10005466m.g, Thhalv10012633m.g, Thhalv10003843m.g
